Polynucleobacter paneuropaeus AP-Roav5-40-G5
============================================

Carbohydrate-active enzymes of this genome, by CAZy family (locus or protein name [GenBank protein]).
Taxonomy ID: 2527775
Lineage: cellular organisms; Bacteria; Pseudomonadati; Pseudomonadota; Betaproteobacteria; Burkholderiales; Burkholderiaceae; Polynucleobacter
Glycoside Hydrolases (GH) in 7 proteins; GlycosylTransferases (GT) in 28 proteins; Carbohydrate Esterases (CE) in 1 proteins; Carbohydrate-Binding Modules (CBM) in 1 proteins

GH3
  G6676_06415 (NagZ) [QWD34845.1]
GH23
  G6676_05485 [QWD35396.1]
  G6676_08490 [QWD35435.1]
  G6676_02060 [QWD34073.1]
GH33
  G6676_06230 [QWD34810.1]
GH102
  G6676_00800 [QWD33849.1]
GH103
  G6676_06655 [QWD34891.1]
GT2
  G6676_06310 [QWD34826.1]
  G6676_02360 [QWD34128.1]
  G6676_01795 [QWD34030.1]
  G6676_02365 [QWD34129.1]
  G6676_01770 [QWD34025.1]
  G6676_01310 [QWD33938.1]
  G6676_01615 [QWD33995.1]
  G6676_01790 [QWD34029.1]
GT4
  G6676_05345 [QWD34654.1]
  G6676_01625 [QWD33997.1]
  G6676_01735 [QWD34018.1]
  G6676_01605 [QWD33993.1]
GT9
  G6676_07680 (WaaF) [QWD35073.1]
  G6676_03345 [QWD35360.1]
  G6676_02355 [QWD34127.1]
  G6676_01345 (WaaC) [QWD33944.1]
GT17
  G6676_01315 [QWD33939.1]
GT19
  G6676_03150 (LpxB) [QWD34269.1]
GT28
  G6676_00885 (MurG) [QWD35320.1]
GT30
  G6676_07560 [QWD35050.1]
GT41
  G6676_07595 [QWD35057.1]
GT51
  G6676_01145 (MtgA) [QWD33909.1]
  G6676_00495 [QWD33791.1]
GT83
  G6676_06300 [QWD34824.1]
GT104
  G6676_06405 (EarP) [QWD34843.1]
GT119
  G6676_00880 (FtsW) [QWD33863.1]
  G6676_08620 (RodA) [QWD35243.1]
GTnc
  G6676_01285 [QWD33934.1]
CE11
  G6676_00920 [QWD35321.1]
CBM50
  G6676_03835 [QWD34396.1]